1-deoxy-D-xylulose 5-phosphate biosynthesis in Pseudoxanthomonas suwonensis 11-1

Class: Metabolic intermediate biosynthesis. Proteins placed by automatic annotation (unreviewed entries).

Sub-pathway: 1-deoxy-D-xylulose 5-phosphate from D-glyceraldehyde 3-phosphate and pyruvate
Step 1 of 1: 1-deoxy-D-xylulose-5-phosphate synthase (EC 2.2.1.7). Genes: dxs (Psesu_1183, E6WS82)
  D-glyceraldehyde 3-phosphate + pyruvate + H(+) = 1-deoxy-D-xylulose 5-phosphate + CO2 [RHEA:12605]
